Organism: Sorghum bicolor
Source: MapMan bin assignment (PLAZA 5.0)

Genes assigned to this bin (6):
- LOC8054176 (probable galacturonosyltransferase-like 1)
- LOC8056044 (probable galacturonosyltransferase-like 3)
- LOC8061497 (probable galacturonosyltransferase-like 9)
- LOC8072217 (probable galacturonosyltransferase-like 4)
- LOC8075735 (probable galacturonosyltransferase-like 9)
- LOC8082615 (probable galacturonosyltransferase-like 4)

MapMan bin: Cell wall organisation > hemicellulose > xylan > biosynthesis > galacturonosyltransferase
Identifier: 21.2.2.1.1
Parent bin: Cell wall organisation > hemicellulose > xylan > biosynthesis
